# Bacterial secretion system - Paenibacillus spongiae
KEGG pathway pspn03070
Organism: Paenibacillus spongiae (Prokaryotes > Bacteria > Bacilli > Paenibacillus)
Projected from a reference pathway through KEGG orthologs, so not all of it need apply to this organism.
Class: Environmental Information Processing > Membrane transport

Genes:
  secD (L1F29_21855): protein translocase subunit SecD [K03072]
  secE (L1F29_31325): preprotein translocase subunit SecE [K03073]
  secG (L1F29_01565): preprotein translocase subunit SecG [K03075]
  secY (L1F29_31150): preprotein translocase subunit SecY [K03076]
  yajC (L1F29_21890): preprotein translocase subunit YajC [K03210]
  L1F29_34040: YidC/Oxa1 family membrane protein insertase [K03217]
  secA (L1F29_31605): preprotein translocase subunit SecA [K03070; EC 7.4.2.8]
  ftsY (L1F29_11865): signal recognition particle-docking protein FtsY [K03110]
  ffh (L1F29_11875): signal recognition particle protein [K03106; EC 3.6.5.4]
  tatA (L1F29_02715): twin-arginine translocase TatA/TatE family subunit [K03116]
  L1F29_04800: twin-arginine translocase TatA/TatE family subunit [K03116]
  tatA (L1F29_22515): twin-arginine translocase TatA/TatE family subunit [K03116]
  L1F29_23680: twin-arginine translocase TatA/TatE family subunit [K03116]
  tatC (L1F29_02710): twin-arginine translocase subunit TatC [K03118]
  tatC (L1F29_04805): twin-arginine translocase subunit TatC [K03118]
  tatC (L1F29_22520): twin-arginine translocase subunit TatC [K03118]
